phaeogem Schizocladia ischiensis: Reactions with no subsystem (part 1 of 12)
Organism: Schizocladia ischiensis
1153 reactions and 3565 genes.

1. (13E)-(15S)-11alpha,15-dihydroxy-9-oxoprost-13-enoate:NADP+ (1.1.1.197-RXN)
   prostaglandin E1 + NADP+ ⇌ 15-dehydro-prostaglandin E1 + NADPH + H+  (cytosol)
   Genes: S_ischiensis_contig58_15960_1

2. GDP-4-keto-6-deoxy-D-mannose-3,5-epimerase-4-reductase (1.1.1.271-RXN)
   GDP-4-dehydro-α-D-rhamnose + NADPH + H+ → GDP-β-L-fucose + NADP+  (cytosol)
   Genes: S_ischiensis_contig2_5590_1

3. GDP-L-fucose:polypeptide fucosyltransferase (2.4.1.221-RXN)
   GDP-β-L-fucose + a [protein]-L-serine → GDP + a [protein]-3-O-α-L-fucosyl-L-serine + H+  (cytosol)
   Genes: S_ischiensis_contig64_17249_1

4. RXN-18238
   GDP-β-L-fucose + a type 4 histo-blood group antigen precursor disaccharide → an H type 4 histo-blood group antigen + GDP + H+  (cytosol)
   Genes: (S_ischiensis_contig2_5174_1 and S_ischiensis_contig2_5172_1) or (S_ischiensis_contig60_16886_1)

5. RXN-18239
   GDP-β-L-fucose + a type 5 histo-blood group antigen precursor disaccharide → an H type 5 histo-blood group antigen + GDP + H+  (cytosol)
   Genes: (S_ischiensis_contig2_5174_1 and S_ischiensis_contig2_5172_1) or (S_ischiensis_contig60_16886_1)

6. RXN-22953
   GDP-β-L-fucose + a [protein]-(L-serine/L-threonine) → GDP + a [protein]-3-O-α-L-fucosy-(L-serine/L-threonine) + H+  (cytosol)
   Genes: S_ischiensis_contig64_17249_1

7. RXN-22955
   GDP-β-L-fucose + a [protein with EGF-like domain]-(L-serine/L-threonine) → GDP + a [protein with EGF-like domain]-3-O-α-L-fucosy-(L-serine/L-threonine) + H+  (cytosol)
   Genes: S_ischiensis_contig64_17249_1

8. vitamin-K-epoxide reductase (warfarin-insensitive) (1.1.4.2-RXN)
   L-dithiothreitol + vitamin K 2,3-epoxide → oxidized dithiothreitol + 3-hydroxy-2-methyl-3-phytyl-2,3-dihydronaphthoquinone  (cytosol)
   Genes: S_ischiensis_contig46_13505_1

9. N,N-dimethylaniline,NADPH:oxygen oxidoreductase(N-oxide-forming) (1.14.13.8-RXN)
   H+ + N,N-dimethylaniline + dioxygen + NADPH → N,N-dimethylaniline-N-oxide + H2O + NADP+  (cytosol)
   Genes: (S_ischiensis_contig23_7204_1) or (S_ischiensis_contig74_18768_1) or (S_ischiensis_contig73_18633_1) or (S_ischiensis_contig73_18633_1 and S_ischiensis_contig73_18635_1 and S_ischiensis_contig73_18634_1) or (S_ischiensis_contig74_18763_1) or (S_ischiensis_contig13_2867_1) or (S_ischiensis_contig73_18635_1) or (S_ischiensis_contig37_11277_1 and S_ischiensis_contig37_11278_1) or (S_ischiensis_contig73_18634_1) or (S_ischiensis_contig39_11698_1) or (S_ischiensis_contig23_7204_1 and S_ischiensis_contig39_11698_1) or (S_ischiensis_contig13_3157_1)

10. trans-1,2-dihydrobenzene-1,2-diol:NADP+ oxidoreductase (1.3.1.20-RXN)
   (1R,2R)-cyclohexa-3,5-diene-1,2-diol + NADP+ ⇌ catechol + NADPH + H+  (cytosol)
   Genes: (S_ischiensis_contig10_1436_1) or (S_ischiensis_contig8_19804_1) or (S_ischiensis_contig25_7680_1)

11. LDP-Glc (1.8.1.4-RXN)
   a [lipoyl-carrier protein]-N6-[(R)-dihydrolipoyl]-L-lysine + NAD+ → a [lipoyl-carrier protein]-N6-[(R)-lipoyl]-L-lysine + NADH + H+  (cytosol)
   Genes: (S_ischiensis_contig32_10124_1) or (S_ischiensis_contig109_1943_1) or (S_ischiensis_contig13_3079_1)

12. 11beta-hydroxy steroid dehydrogenase (11-BETA-HYDROXYSTEROID-DEHYDROGENASE-RXN)
   an 11-β-hydroxysteroid + NADP+ ⇌ an 11-oxosteroid + NADPH + H+  (cytosol)
   Genes: S_ischiensis_contig56_15512_1

13. 2-Carboxy-D-arabinitol-1-phosphate 1-phosphohydrolase (2-CARBOXY-D-ARABINITOL-1-PHOSPHATASE-RXN)
   H2O + 2-carboxy-D-arabinitol 1-phosphate → phosphate + 2-carboxy-D-arabinitol  (cytosol)
   Genes: (S_ischiensis_contig1_750_1) or (S_ischiensis_contig34_10645_1)

14. S-Adenosyl-L-methionine:(RS)-1-benzyl-1,2,3,4-tetrahydroisoquinolie (2.1.1.115-RXN)
   S-adenosyl-L-methionine + (R,S)-tetrahydrobenzylisoquinoline → N-methyl-(R,S)-tetrahydrobenzylisoquinoline + H+ + S-adenosyl-L-homocysteine  (cytosol)
   Genes: S_ischiensis_contig1_1208_1

15. protein-arginine omega-N monomethyltransferase (RXN-16889)
   S-adenosyl-L-methionine + a [protein]-L-arginine ⇌ H+ + S-adenosyl-L-homocysteine + a [protein]-Nω-methyl-L-arginine  (cytosol)
   Genes: (S_ischiensis_contig10_1303_1) or (S_ischiensis_contig4_11921_1) or (S_ischiensis_contig3_9333_1) or (S_ischiensis_contig3_8981_1) or (S_ischiensis_contig104_1814_1) or (S_ischiensis_contig16_4123_1) or (S_ischiensis_contig20_6121_1) or (S_ischiensis_contig10_1242_1) or (S_ischiensis_contig4_11917_1) or (S_ischiensis_contig26_8106_1) or (S_ischiensis_contig4_11921_1 and S_ischiensis_contig4_11917_1) or (S_ischiensis_contig32_10104_1) or (S_ischiensis_contig33_10510_1) or (S_ischiensis_contig4_11916_1 and S_ischiensis_contig4_11917_1 and S_ischiensis_contig4_11921_1) or (S_ischiensis_contig69_17891_1) or (S_ischiensis_contig11_2126_1) or (S_ischiensis_contig15_3742_1) or (S_ischiensis_contig4_11919_1) or (S_ischiensis_contig4_11920_1)

16. S-adenosyl-L-methionine:[cytochrome c]-arginine Nomega-methyltransferase (2.1.1.124-RXN)
   S-adenosyl-L-methionine + [cytochrome c]-L-arginine → [cytochrome c]-Nω-methyl-arginine + S-adenosyl-L-homocysteine + H+  (cytosol)
   Genes: (S_ischiensis_contig4_11917_1) or (S_ischiensis_contig10_1242_1) or (S_ischiensis_contig104_1814_1) or (S_ischiensis_contig3_9333_1) or (S_ischiensis_contig3_8981_1) or (S_ischiensis_contig11_2126_1) or (S_ischiensis_contig4_11916_1 and S_ischiensis_contig4_11917_1 and S_ischiensis_contig4_11921_1) or (S_ischiensis_contig20_6121_1) or (S_ischiensis_contig15_3742_1) or (S_ischiensis_contig4_11921_1 and S_ischiensis_contig4_11917_1) or (S_ischiensis_contig16_4123_1)

17. S-adenosyl-L-methionine:histone-arginine Nomega-methyltransferase (2.1.1.125-RXN)
   S-adenosyl-L-methionine + [histone]-L-arginine → S-adenosyl-L-homocysteine + [histone]-Nω-methyl-arginine + 2 H+  (cytosol)
   Genes: (S_ischiensis_contig10_1242_1) or (S_ischiensis_contig4_11921_1 and S_ischiensis_contig4_11917_1) or (S_ischiensis_contig3_8981_1) or (S_ischiensis_contig3_9333_1) or (S_ischiensis_contig104_1814_1) or (S_ischiensis_contig20_6121_1) or (S_ischiensis_contig4_11916_1 and S_ischiensis_contig4_11917_1 and S_ischiensis_contig4_11921_1) or (S_ischiensis_contig16_4123_1) or (S_ischiensis_contig4_11917_1) or (S_ischiensis_contig11_2126_1) or (S_ischiensis_contig15_3742_1)

18. S-adenosyl-L-methionine:[myelin-basic-protein]-arginine Nomega-methyltransferase (2.1.1.126-RXN)
   [myelin basic protein]-L-arginine + S-adenosyl-L-methionine → [myelin basic protein]-Nω-methyl-arginine + H+ + S-adenosyl-L-homocysteine  (cytosol)
   Genes: (S_ischiensis_contig3_8981_1) or (S_ischiensis_contig3_9333_1) or (S_ischiensis_contig20_6121_1) or (S_ischiensis_contig104_1814_1) or (S_ischiensis_contig10_1242_1) or (S_ischiensis_contig4_11921_1 and S_ischiensis_contig4_11917_1) or (S_ischiensis_contig4_11916_1 and S_ischiensis_contig4_11917_1 and S_ischiensis_contig4_11921_1) or (S_ischiensis_contig16_4123_1) or (S_ischiensis_contig4_11917_1) or (S_ischiensis_contig11_2126_1) or (S_ischiensis_contig15_3742_1)

19. 2.1.1.127-RXN
   3 S-adenosyl-L-methionine + a [ribulose-1,5-bisphosphate-carboxylase]-lysine → a [ribulose-1,5-bisphosphate-carboxylase]-N6,N6,N6-trimethyl-L-lysine + 3 S-adenosyl-L-homocysteine + 3 H+  (cytosol)
   Genes: (S_ischiensis_contig20_6122_1) or (S_ischiensis_contig16_4152_1) or (S_ischiensis_contig56_15488_1)

20. S-adenosyl-L-methionine:(E)-prop-1-ene-1,2,3-tricarboxylate (2.1.1.145-RXN)
   S-adenosyl-L-methionine + trans-aconitate → (E)-2-(methoxycarbonylmethyl)butenedioate + S-adenosyl-L-homocysteine  (cytosol)
   Genes: S_ischiensis_contig3_9292_1

21. S-adenosyl-L-methionine:tRNA (guanosine18-2'-O)-methyltransferase (2.1.1.34-RXN)
   S-adenosyl-L-methionine + a guanosine18 in tRNA → S-adenosyl-L-homocysteine + a 2'-O-methylguanosine18 in tRNA + H+  (cytosol)
   Genes: (S_ischiensis_contig44_13094_1 and S_ischiensis_contig44_13095_1) or (S_ischiensis_contig24_7384_1) or (S_ischiensis_contig44_13094_1) or (S_ischiensis_contig1_457_1) or (S_ischiensis_contig44_13095_1) or (S_ischiensis_contig8_19405_1)

22. S-adenosyl-L-methionine:calmodulin-L-lysine 6-N-methyltransferase (2.1.1.60-RXN)
   S-adenosyl-L-methionine + a [calmodulin] L-lysine → a [calmodulin] N6-methyl-L-lysine + S-adenosyl-L-homocysteine + 2 H+  (cytosol)
   Genes: (S_ischiensis_contig9_20752_1) or (S_ischiensis_contig9_20573_1) or (S_ischiensis_contig9_20574_1)

23. mRNA (2'-O-methyladenosine-N6-)-methyltransferase (2.1.1.62-RXN)
   S-adenosyl-L-methionine + a 5'-(N7-methyl 5'-triphosphoguanosine)-(2'-O-methyladenosine)-[mRNA] → a 5'-(N7-methyl 5'-triphosphoguanosine)-(N6,2'-O-dimethyladenosine)-[mRNA] + S-adenosyl-L-homocysteine + H+  (cytosol)
   Genes: (S_ischiensis_contig29_8865_1) or (S_ischiensis_contig7_18063_1 and S_ischiensis_contig7_18064_1) or (S_ischiensis_contig7_18064_1) or (S_ischiensis_contig7_18063_1) or (S_ischiensis_contig10_1333_1)

24. protein-L-isoaspartate (D-aspartate) O-methyltransferase (2.1.1.77-RXN)
   S-adenosyl-L-methionine + a [protein]-L-β-isoaspartate → S-adenosyl-L-homocysteine + a protein L-β-isoaspartate α-methyl ester  (cytosol)
   Genes: (S_ischiensis_contig105_1849_1) or (S_ischiensis_contig68_17780_1) or (S_ischiensis_contig82_19937_1) or (S_ischiensis_contig8_19547_1) or (S_ischiensis_contig68_17780_1 and S_ischiensis_contig58_15919_1) or (S_ischiensis_contig79_19164_1) or (S_ischiensis_contig58_15919_1) or (S_ischiensis_contig79_19163_1) or (S_ischiensis_contig79_19164_1 and S_ischiensis_contig79_19163_1 and S_ischiensis_contig8_19547_1)

25. Tetradecanoyl-CoA:glycylpeptide N-tetradecanoyltransferase (2.3.1.97-RXN)
   myristoyl-CoA + an N-terminal glycyl-[protein] → an N-terminal N-myristoyl-glycyl-[protein] + CoA + H+  (cytosol)
   Genes: S_ischiensis_contig31_9947_1

26. 2.4.1.198-RXN
   UDP-N-acetyl-α-D-glucosamine + a 1-phosphatidyl-1D-myo-inositol → a 6-(N-acetyl-α-D-glucosaminyl)-1-phosphatidyl-1D-myo-inositol + UDP + H+  (cytosol)
   Genes: (S_ischiensis_contig45_13306_1) or (S_ischiensis_contig45_13305_1) or (S_ischiensis_contig15_3859_1) or (S_ischiensis_contig5_14098_1) or (S_ischiensis_contig45_13291_1) or (S_ischiensis_contig36_11098_1) or (S_ischiensis_contig45_13290_1 and S_ischiensis_contig3_9607_1) or (S_ischiensis_contig10_1396_1) or (S_ischiensis_contig45_13297_1) or (S_ischiensis_contig43_12948_1)

27. 6-(N-acetyl-alpha-D-glucosaminyl)-1-phosphatidyl-1D-myo-inositol acetylhydrolase (3.1.1.69-RXN)
   a 6-(N-acetyl-α-D-glucosaminyl)-1-phosphatidyl-1D-myo-inositol + H2O → acetate + 6-(α-D-glucosaminyl)-1-phosphatidyl-1D-myo-inositol  (cytosol)
   Genes: S_ischiensis_contig3_9443_1

28. RXN-22319
   acetic acid ⇌ H+ + acetate  (cytosol)

29. 6-(alpha-D-glucosaminyl)-1-phosphatidyl-1D-myo-inositol (3.1.4.47-RXN)
   6-(α-D-glucosaminyl)-1-phosphatidyl-1D-myo-inositol → 6-(α-D-glucosaminyl)-1D-myo-inositol 1,2-cyclic phosphate + a 1,2-diacyl-sn-glycerol  (cytosol)
   Genes: S_ischiensis_contig69_17903_1

30. PDAT (2.3.1.158-RXN)
   a 1,2-diacyl-sn-glycerol + a phospholipid → a triacyl-sn-glycerol + a lysophospholipid  (cytosol)
   Genes: (S_ischiensis_contig51_14851_1) or (S_ischiensis_contig22_6807_1)

31. RXN-21069
   a lysophospholipid + H2O → a carboxylate + a glycerophosphodiester + H+  (cytosol)
   Genes: (S_ischiensis_contig3_9566_1) or (S_ischiensis_contig12_2618_1)

32. SM synthase (2.7.8.27-RXN)
   a ceramide + a phosphatidylcholine ⇌ a sphingomyelin + a 1,2-diacyl-sn-glycerol  (cytosol)
   Genes: S_ischiensis_contig24_7364_1

33. neutral sphingomyelinase (SPHINGOMYELIN-PHOSPHODIESTERASE-RXN)
   a sphingomyelin + H2O → a ceramide + phosphocholine + H+  (cytosol)
   Genes: (S_ischiensis_contig6_16631_1) or (S_ischiensis_contig99_21180_1) or (S_ischiensis_contig99_21177_1)

34. CDP-choline:N-acylsphingosine cholinephosphotransferase (CERAMIDE-CHOLINEPHOSPHOTRANSFERASE-RXN)
   a ceramide + CDP-choline → a sphingomyelin + CMP + H+  (cytosol)
   Genes: S_ischiensis_contig24_7364_1

35. endo-xyloglucan transferase (2.4.1.207-RXN)
   a donor xyloglucan + an acceptor xyloglucan ⇌ a donor Xyloglucan with cleaved xyloglucanyl segment + an acceptor xyloglucan with xyloglucanyl segment  (cytosol)
   Genes: S_ischiensis_contig30_9663_1

36. Skp1-HyPro GlcNAc-transferase (2.4.1.229-RXN)
   UDP-N-acetyl-α-D-glucosamine + a [protein]-trans-4-hydroxy-L-proline → a protein-O-(N-acetyl-D-glucosaminyl)-trans-4-hydroxy-L-proline + UDP + H+  (cytosol)
   Genes: (S_ischiensis_contig8_19402_1) or (S_ischiensis_contig1_850_1 and S_ischiensis_contig1_849_1) or (S_ischiensis_contig1_850_1) or (S_ischiensis_contig69_17871_1) or (S_ischiensis_contig38_11649_1) or (S_ischiensis_contig2_5418_1 and S_ischiensis_contig2_5417_1)

37. N-acetyl-beta-glucosaminyl-glycoprotein 4-beta-N-acetylgalactosaminyltransferase (2.4.1.244-RXN)
   UDP-N-acetyl-α-D-galactosamine + an N-acetyl-β-D-glucosaminyl-R ⇌ N-acetyl-β-D-galactosaminyl-(1->4)-N-acetyl-β-D-glucosaminyl-[protein] + H+ + UDP  (cytosol)
   Genes: S_ischiensis_contig1_872_1

38. 2-hydroxyacylsphingosine 1-beta-galactosyltransferase (2.4.1.45-RXN)
   UDP-α-D-galactose + a 2-(2-hydroxyacyl)sphingosine → a 1-(β-D-galactosyl)-2-(2-hydroxyacyl)sphingosine + H+ + UDP  (cytosol)
   Genes: (S_ischiensis_contig37_11216_1 and S_ischiensis_contig37_11215_1) or (S_ischiensis_contig80_19807_1) or (S_ischiensis_contig80_19806_1) or (S_ischiensis_contig37_11216_1) or (S_ischiensis_contig37_11215_1)

39. N-acetylglucosaminyltransferase I (2.4.1.94-RXN)
   UDP-N-acetyl-α-D-glucosamine + a [protein]-L-asparagine ⇌ a [protein]-N4-(N-acetyl-β-D-glucosaminyl)-L-asparagine + UDP + H+  (cytosol)
   Genes: (S_ischiensis_contig67_17622_1) or (S_ischiensis_contig11_2299_1) or (S_ischiensis_contig19_4978_1) or (S_ischiensis_contig32_10147_1) or (S_ischiensis_contig68_17686_1) or (S_ischiensis_contig11_2119_1) or (S_ischiensis_contig1_463_1) or (S_ischiensis_contig66_17492_1) or (S_ischiensis_contig4_11927_1)

40. Jack-bean glycopeptidase (3.5.1.52-RXN)
   a [protein]-N4-(N-acetyl-β-D-glucosaminyl)-L-asparagine + H2O → N-acetyl-β-glucosaminylamine + a [protein]-L-aspartate + H+  (cytosol)
   Genes: (S_ischiensis_contig7_18017_1) or (S_ischiensis_contig20_6082_1) or (S_ischiensis_contig15_3513_1) or (S_ischiensis_contig24_7585_1) or (S_ischiensis_contig38_11597_1)

41. aspartate beta-hydroxylase (PEPTIDE-ASPARTATE-BETA-DIOXYGENASE-RXN)
   a [protein]-L-aspartate + dioxygen + 2-oxoglutarate → succinate + CO2 + a [protein]-3-hydroxy-L-aspartate  (cytosol)
   Genes: (S_ischiensis_contig15_3555_1) or (S_ischiensis_contig38_11638_1) or (S_ischiensis_contig67_17633_1) or (S_ischiensis_contig54_15198_1) or (S_ischiensis_contig67_17634_1) or (S_ischiensis_contig50_14696_1) or (S_ischiensis_contig54_15188_1) or (S_ischiensis_contig54_15197_1)

42. succinyl-CoA:3-hydroxy-3-methylglutarate CoA-transferase (2.8.3.13-RXN)
   succinyl-CoA + 3-hydroxy-3-methylglutarate ⇌ succinate + (S)-3-hydroxy-3-methylglutaryl-CoA  (cytosol)
   Genes: S_ischiensis_contig67_17620_1

43. RXN-14051
   malonyl-CoA + 3-hydroxy-3-methylglutarate ⇌ malonate + (S)-3-hydroxy-3-methylglutaryl-CoA  (cytosol)
   Genes: S_ischiensis_contig67_17620_1

44. RXN-15378
   caldariellaquinone + succinate → caldariellaquinol + fumarate  (cytosol)
   Genes: (S_ischiensis_contig9_20387_1) or (S_ischiensis_contig6_16532_1) or (S_ischiensis_contig14_3239_1) or (S_ischiensis_contig7_18152_1) or (S_ischiensis_contig30_9719_1)

45. fumarate reductase (NADH) (FUMARATE-REDUCTASE-NADH-RXN)
   fumarate + NADH + H+ → succinate + NAD+  (cytosol)
   Genes: (S_ischiensis_contig37_11372_1 and S_ischiensis_contig37_11373_1 and S_ischiensis_contig30_9719_1) or (S_ischiensis_contig53_15184_1)

46. RXN-17810
   an N1-methyladenine in mRNA + dioxygen + 2-oxoglutarate ⇌ an adenine in mRNA + succinate + CO2 + formaldehyde  (cytosol)
   Genes: S_ischiensis_contig4_12067_1

47. RXN-17811
   an N6-methyladenine in mRNA + 2-oxoglutarate + dioxygen ⇌ an adenine in mRNA + formaldehyde + succinate + CO2  (cytosol)
   Genes: (S_ischiensis_contig8_19304_1) or (S_ischiensis_contig51_14784_1) or (S_ischiensis_contig51_14783_1) or (S_ischiensis_contig8_19306_1) or (S_ischiensis_contig11_2317_1 and S_ischiensis_contig11_2316_1 and S_ischiensis_contig11_2319_1) or (S_ischiensis_contig51_14782_1) or (S_ischiensis_contig8_19304_1 and S_ischiensis_contig8_19305_1) or (S_ischiensis_contig51_14784_1 and S_ischiensis_contig8_19306_1 and S_ischiensis_contig51_14782_1)

48. RXN-19490
   formyl-CoA + succinate ⇌ formate + succinyl-CoA  (cytosol)
   Genes: S_ischiensis_contig67_17620_1

49. RXN-21393
   menaquinone-9 + succinate → menaquinol-9 + fumarate  (cytosol)
   Genes: (S_ischiensis_contig7_18152_1) or (S_ischiensis_contig14_3239_1) or (S_ischiensis_contig9_20387_1) or (S_ischiensis_contig6_16532_1) or (S_ischiensis_contig30_9719_1)

50. RXN-22643
   glutathione + fumarate → S-(2-succinyl)-glutathione  (cytosol)

51. succinate dehydrogenase (ubiquinone-6), mitochondrial (SUCCINATE-DEHYDROGENASE-UBIQUINONE6-RXN)
   ubiquinone-6 + succinate → ubiquinol-6 + fumarate  (cytosol)
   Genes: (S_ischiensis_contig9_20387_1) or (S_ischiensis_contig7_18152_1) or (S_ischiensis_contig6_16532_1) or (S_ischiensis_contig14_3239_1) or (S_ischiensis_contig30_9719_1)

52. ATP:N-acetyl-D-galactosamine 1-phosphotransferase (2.7.1.157-RXN)
   ATP + N-acetyl-D-galactosamine → N-acetyl-α-D-galactosamine 1-phosphate + ADP + H+  (cytosol)
   Genes: (S_ischiensis_contig38_11584_1) or (S_ischiensis_contig38_11585_1)

53. 2.7.11.10-RXN
   ATP + an IκB protein ⇌ ADP + a phosphorylated IκB protein  (cytosol)
   Genes: (S_ischiensis_contig92_20952_1) or (S_ischiensis_contig40_12311_1) or (S_ischiensis_contig66_17441_1) or (S_ischiensis_contig40_12310_1) or (S_ischiensis_contig49_13996_1)

54. ATP:rhodopsin phosphotransferase (2.7.11.14-RXN)
   a rhodopsin + ATP ⇌ a phosphorhodopsin + ADP  (cytosol)
   Genes: S_ischiensis_contig14_3295_1

55. ADRBK1 (2.7.11.15-RXN)
   ATP + a β-adrenergic receptor ⇌ ADP + a phosphorylated β-adrenergic receptor  (cytosol)
   Genes: S_ischiensis_contig14_3295_1

56. G protein-coupled receptor kinase (2.7.11.16-RXN)
   ATP + a G protein-coupled receptor ⇌ ADP + a phosphorylated G protein-coupled receptor  (cytosol)
   Genes: (S_ischiensis_contig3_8921_1) or (S_ischiensis_contig14_3295_1) or (S_ischiensis_contig3_8922_1) or (S_ischiensis_contig1_815_1) or (S_ischiensis_contig21_6286_1) or (S_ischiensis_contig1_817_1)

57. ATP:myosin-light-chain O-phosphotransferase (2.7.11.18-RXN)
   ATP + a [myosin light-chain] L-serine ⇌ a [myosin light-chain] L-serine phosphate + ADP + H+  (cytosol)
   Genes: (S_ischiensis_contig1_897_1) or (S_ischiensis_contig2_5466_1) or (S_ischiensis_contig6_16611_1) or (S_ischiensis_contig7_18149_1) or (S_ischiensis_contig63_17135_1) or (S_ischiensis_contig1_477_1 and S_ischiensis_contig3_9008_1 and S_ischiensis_contig3_9009_1) or (S_ischiensis_contig66_17460_1) or (S_ischiensis_contig44_13087_1 and S_ischiensis_contig21_6506_1 and S_ischiensis_contig21_6505_1)

58. ATP:phosphorylase-b phosphotransferase (2.7.11.19-RXN)
   a phosphorylase b + 2 ATP ⇌ a phosphorylase a + 2 ADP  (cytosol)
   Genes: (S_ischiensis_contig25_7864_1) or (S_ischiensis_contig50_14655_1) or (S_ischiensis_contig40_12450_1)

59. ATP:[elongation factor 2] phosphotransferase (2.7.11.20-RXN)
   ATP + elongation factor 2 ⇌ ADP + phosphorylated elongation-factor 2  (cytosol)
   Genes: (S_ischiensis_contig38_11451_1 and S_ischiensis_contig38_11453_1) or (S_ischiensis_contig69_17838_1)

60. 2.7.11.13-RXN (2.7.11.24-RXN)
   ATP + a protein containing an (L-serine/L-threonine)-L-proline motif → ADP + a protein containing a phosphorylated (L-serine/L-threonine)-L-proline motif + H+  (cytosol)
   Genes: (S_ischiensis_contig8_19794_1) or (S_ischiensis_contig22_6888_1) or (S_ischiensis_contig3_9508_1) or (S_ischiensis_contig32_10207_1) or (S_ischiensis_contig49_13996_1) or (S_ischiensis_contig40_12311_1) or (S_ischiensis_contig2_5225_1) or (S_ischiensis_contig92_20952_1) or (S_ischiensis_contig22_6889_1) or (S_ischiensis_contig6_16459_1) or (S_ischiensis_contig35_10861_1) or (S_ischiensis_contig76_18962_1) or (S_ischiensis_contig66_17441_1) or (S_ischiensis_contig8_19798_1) or (S_ischiensis_contig77_19023_1) or (S_ischiensis_contig3_9508_1 and S_ischiensis_contig7_18110_1 and S_ischiensis_contig3_9509_1) or (S_ischiensis_contig18_4643_1 and S_ischiensis_contig35_10861_1) or (S_ischiensis_contig32_10207_1 and S_ischiensis_contig8_19798_1) or (S_ischiensis_contig28_8442_1) or (S_ischiensis_contig77_19022_1) or (S_ischiensis_contig41_12635_1) or (S_ischiensis_contig77_19011_1) or (S_ischiensis_contig43_12963_1) or (S_ischiensis_contig3_9509_1) or (S_ischiensis_contig77_19024_1) or (S_ischiensis_contig7_18110_1) or (S_ischiensis_contig1_898_1 and S_ischiensis_contig1_899_1) or (S_ischiensis_contig40_12310_1) or (S_ischiensis_contig1_996_1) or (S_ischiensis_contig20_6005_1 and S_ischiensis_contig1_1207_1 and S_ischiensis_contig1_116_1)

61. 2.7.11.25-RXN
   ATP + a [MAP kinase kinase]-(L-serine/L-threonine) → ADP + a [MAP kinase kinase] (L-serine/L-threonine) phosphate + H+  (cytosol)
   Genes: (S_ischiensis_contig43_12911_1) or (S_ischiensis_contig29_8804_1) or (S_ischiensis_contig5_14310_1) or (S_ischiensis_contig46_13575_1) or (S_ischiensis_contig49_13996_1) or (S_ischiensis_contig40_12311_1) or (S_ischiensis_contig92_20952_1) or (S_ischiensis_contig66_17441_1) or (S_ischiensis_contig5_14311_1) or (S_ischiensis_contig63_17146_1) or (S_ischiensis_contig28_8594_1) or (S_ischiensis_contig80_19823_1) or (S_ischiensis_contig83_19944_1) or (S_ischiensis_contig2_5455_1) or (S_ischiensis_contig81_19878_1) or (S_ischiensis_contig54_15278_1) or (S_ischiensis_contig2_5782_1) or (S_ischiensis_contig1_1203_1) or (S_ischiensis_contig53_15148_1) or (S_ischiensis_contig10_1595_1) or (S_ischiensis_contig44_13155_1) or (S_ischiensis_contig28_8596_1) or (S_ischiensis_contig40_12310_1) or (S_ischiensis_contig17_4484_1)

62. 2.7.11.30-RXN
   ATP + a [receptor protein] Ser/Thr → ADP + a [receptor protein] (L-serine/L-threonine) phosphate + H+  (cytosol)
   Genes: (S_ischiensis_contig6_16256_1) or (S_ischiensis_contig10_1247_1) or (S_ischiensis_contig6_16554_1) or (S_ischiensis_contig2_5531_1) or (S_ischiensis_contig66_17441_1) or (S_ischiensis_contig40_12311_1) or (S_ischiensis_contig92_20952_1) or (S_ischiensis_contig40_12310_1) or (S_ischiensis_contig49_13996_1)

63. ATP:[3-methyl-2-oxobutanoate dehydrogenase (acetyl-transferring)] phosphotransferase (2.7.11.4-RXN)
   ATP + a branched-chain 2-keto acid dehydrogenase ⇌ ADP + a phosphorylated branched-chain 2-keto acid dehydrogenase  (cytosol)
   Genes: S_ischiensis_contig26_8072_1

64. myosin heavy chain kinase (2.7.11.7-RXN)
   a myosin heavy chain + ATP ⇌ a myosin-heavy chain-phosphate + ADP  (cytosol)
   Genes: (S_ischiensis_contig26_8048_1) or (S_ischiensis_contig3_9304_1) or (S_ischiensis_contig73_18686_1) or (S_ischiensis_contig16_4024_1)

65. 2.7.11.8-RXN
   Fas-activated serine/threonine protein + ATP ⇌ Fas-activated serine/threonine phosphoprotein + ADP  (cytosol)
   Genes: (S_ischiensis_contig92_20952_1) or (S_ischiensis_contig40_12311_1) or (S_ischiensis_contig66_17441_1) or (S_ischiensis_contig40_12310_1) or (S_ischiensis_contig49_13996_1)

66. 2.7.11.9-RXN
   Goodpasture antigen-binding protein + ATP ⇌ Goodpasture antigen-binding phosphoprotein + ADP  (cytosol)
   Genes: (S_ischiensis_contig92_20952_1) or (S_ischiensis_contig40_12311_1) or (S_ischiensis_contig66_17441_1) or (S_ischiensis_contig40_12310_1) or (S_ischiensis_contig49_13996_1)

67. 2.7.11.13-RXN (2.7.12.1-RXN)
   ATP + a [protein]-L-serine → ADP + a [protein]-O-phospho-L-serine + H+  (cytosol)
   Genes: (S_ischiensis_contig33_10429_1) or (S_ischiensis_contig66_17441_1) or (S_ischiensis_contig2_5531_1) or (S_ischiensis_contig40_12311_1) or (S_ischiensis_contig3_9466_1) or (S_ischiensis_contig58_15911_1 and S_ischiensis_contig52_15027_1 and S_ischiensis_contig27_8399_1 and S_ischiensis_contig39_11807_1 and S_ischiensis_contig99_21168_1 and S_ischiensis_contig50_14619_1 and S_ischiensis_contig38_11439_1 and S_ischiensis_contig34_10676_1) or (S_ischiensis_contig92_20952_1) or (S_ischiensis_contig77_19012_1) or (S_ischiensis_contig3_9000_1) or (S_ischiensis_contig24_7462_1) or (S_ischiensis_contig24_7576_1) or (S_ischiensis_contig78_19123_1) or (S_ischiensis_contig96_21100_1) or (S_ischiensis_contig3_8921_1) or (S_ischiensis_contig3_8922_1) or (S_ischiensis_contig1_815_1) or (S_ischiensis_contig43_13001_1) or (S_ischiensis_contig7_18386_1) or (S_ischiensis_contig39_11798_1) or (S_ischiensis_contig2_5857_1) or (S_ischiensis_contig21_6286_1) or (S_ischiensis_contig7_18384_1) or (S_ischiensis_contig90_20850_1) or (S_ischiensis_contig35_10957_1) or (S_ischiensis_contig44_13140_1)

68. 2.7.11.13-RXN (2.7.12.2-RXN)
   ATP + a [mitogen-activated protein kinase]-L-threonine ⇌ a [mitogen-activated protein kinase] L-threonine phosphate + ADP + H+  (cytosol)
   Genes: (S_ischiensis_contig77_19022_1) or (S_ischiensis_contig14_3336_1) or (S_ischiensis_contig1_996_1) or (S_ischiensis_contig23_7254_1) or (S_ischiensis_contig1_997_1) or (S_ischiensis_contig77_19023_1) or (S_ischiensis_contig1_1000_1) or (S_ischiensis_contig50_14617_1) or (S_ischiensis_contig41_12635_1) or (S_ischiensis_contig21_6471_1) or (S_ischiensis_contig20_6005_1 and S_ischiensis_contig1_1207_1 and S_ischiensis_contig1_116_1) or (S_ischiensis_contig43_12963_1) or (S_ischiensis_contig22_6866_1) or (S_ischiensis_contig1_588_1) or (S_ischiensis_contig27_8359_1) or (S_ischiensis_contig19_5154_1)

69. 2.7.13.3-RXN
   ATP + a [protein]-L-histidine → ADP + H+ + a [protein]-N-phospho-L-histidine  (cytosol)
   Genes: (S_ischiensis_contig88_20305_1 and S_ischiensis_contig31_10013_1 and S_ischiensis_contig25_7939_1 and S_ischiensis_contig70_18413_1) or (S_ischiensis_contig80_19840_1) or (S_ischiensis_contig48_13708_1 and S_ischiensis_contig48_13706_1) or (S_ischiensis_contig46_13434_1) or (S_ischiensis_contig1_83_1) or (S_ischiensis_contig24_7343_1) or (S_ischiensis_contig10_1388_1) or (S_ischiensis_contig17_4400_1) or (S_ischiensis_contig9_20802_1) or (S_ischiensis_contig17_4545_1) or (S_ischiensis_contig95_21073_1) or (S_ischiensis_contig35_10931_1) or (S_ischiensis_contig1_661_1) or (S_ischiensis_contig33_10539_1 and S_ischiensis_contig60_16813_1 and S_ischiensis_contig4_12132_1 and S_ischiensis_contig33_10538_1 and S_ischiensis_contig33_10540_1) or (S_ischiensis_contig42_12798_1 and S_ischiensis_contig10_1340_1) or (S_ischiensis_contig66_17450_1 and S_ischiensis_contig66_17448_1 and S_ischiensis_contig69_17820_1 and S_ischiensis_contig66_17449_1 and S_ischiensis_contig69_17819_1) or (S_ischiensis_contig10_1387_1) or (S_ischiensis_contig3_8988_1) or (S_ischiensis_contig47_13620_1) or (S_ischiensis_contig7_18136_1) or (S_ischiensis_contig3_8960_1) or (S_ischiensis_contig60_16812_1) or (S_ischiensis_contig95_21072_1) or (S_ischiensis_contig11_2063_1) or (S_ischiensis_contig60_16815_1) or (S_ischiensis_contig1_79_1) or (S_ischiensis_contig106_1857_1)

70. GTP:AMP phosphotransferase (2.7.4.10-RXN)
   a nucleoside triphosphate + AMP ⇌ a nucleoside diphosphate + ADP  (cytosol)
   Genes: (S_ischiensis_contig103_1789_1) or (S_ischiensis_contig23_7043_1)

71. 2.7.7.8-RXN
   a single-stranded RNA + phosphate ⇌ a single-stranded RNA + a nucleoside diphosphate  (cytosol)
   Genes: (S_ischiensis_contig19_4980_1) or (S_ischiensis_contig4_12166_1) or (S_ischiensis_contig67_17553_1)

72. ATP pyrophosphohydrolase (NUCLEOSIDE-DIPHOSPHATASE-RXN)
   a nucleoside diphosphate + H2O → a nucleoside 5'-monophosphate + phosphate + H+  (cytosol)
   Genes: (S_ischiensis_contig2_5868_1) or (S_ischiensis_contig15_3798_1) or (S_ischiensis_contig3_9623_1) or (S_ischiensis_contig55_15333_1) or (S_ischiensis_contig55_15333_1 and S_ischiensis_contig55_15334_1) or (S_ischiensis_contig55_15334_1) or (S_ischiensis_contig8_19307_1)

73. NDP-glucose:D-fructose 2-alpha-D-glucosyltransferase (RXN-6222)
   a nucleoside diphosphate-glucose + D-fructofuranose ⇌ a nucleoside diphosphate + sucrose + H+  (cytosol)
   Genes: (S_ischiensis_contig59_16039_1) or (S_ischiensis_contig45_13226_1) or (S_ischiensis_contig59_16038_1 and S_ischiensis_contig59_16039_1) or (S_ischiensis_contig59_16038_1)

74. UTP:xylose-1-phosphate uridylyltransferase (2.7.7.11-RXN)
   H+ + α-D-xylose 1-phosphate + UTP ⇌ UDP-α-D-xylose + diphosphate  (cytosol)
   Genes: (S_ischiensis_contig52_15022_1 and S_ischiensis_contig58_15880_1 and S_ischiensis_contig16_4213_1 and S_ischiensis_contig80_19847_1 and S_ischiensis_contig32_10245_1 and S_ischiensis_contig53_15182_1 and S_ischiensis_contig85_20176_1 and S_ischiensis_contig14_3251_1 and S_ischiensis_contig8_19472_1 and S_ischiensis_contig9_20508_1) or (S_ischiensis_contig45_13307_1) or (S_ischiensis_contig47_13601_1)

75. UTP-monosaccharide-1-phosphate uridylyltransferase (2.7.7.64-RXN)
   UTP + a sugar 1-phosphate + H+ ⇌ diphosphate + a UDP-sugar  (cytosol)
   Genes: (S_ischiensis_contig1_559_1) or (S_ischiensis_contig45_13307_1) or (S_ischiensis_contig47_13601_1) or (S_ischiensis_contig1_723_1) or (S_ischiensis_contig101_1690_1) or (S_ischiensis_contig52_15022_1 and S_ischiensis_contig58_15880_1 and S_ischiensis_contig16_4213_1 and S_ischiensis_contig80_19847_1 and S_ischiensis_contig32_10245_1 and S_ischiensis_contig53_15182_1 and S_ischiensis_contig85_20176_1 and S_ischiensis_contig14_3251_1 and S_ischiensis_contig8_19472_1 and S_ischiensis_contig9_20508_1)

76. UDP-sugar diphosphatase (UDPSUGARHYDRO-RXN)
   a UDP-sugar + H2O → UMP + an α-D-aldose 1-phosphate + 2 H+  (cytosol)
   Genes: S_ischiensis_contig1_797_1 and S_ischiensis_contig1_798_1

77. UDP-N-acetylglucosamine-lysosomal-enzyme N-acetylglucosaminephosphotransferase (2.7.8.17-RXN)
   UDP-N-acetyl-α-D-glucosamine + an α-D-Man-(1→2)-α-D-Man-(1→2)-α-D-Man-(1→3)-[α-D-Man-(1→2)-α-D-Man-(1→3)-[α-D-Man-(1→6)]-α-D-Man-(1→6)]-β-D-Man-(1→4)-β-D-GlcNAc-(1→4)-α-D-GlcNAc-L-asparaginyl-[lysosomal protein] → an α-D-GlcNAc-(phospho)-6-α-D-Man-(1→2)-α-D-Man-(1→2)-α-D-Man-(1→3)-[α-D-Man-(1→2)-α-D-Man-(1→3)-[α-D-Man-(1→6)]-α-D-Man-(1→6)]-β-D-Man-(1→4)-β-D-GlcNAc-(1→4)-α-D-GlcNAc-L-asparaginyl-[lysosomal protein] + UMP + H+  (cytosol)
   Genes: (S_ischiensis_contig21_6493_1) or (S_ischiensis_contig14_3258_1) or (S_ischiensis_contig21_6496_1)

78. 2-acetamido-2-deoxy-alpha-D-glucose 1-phosphodiester acetamidodeoxyglucohydrolase (3.1.4.45-RXN)
   an α-D-GlcNAc-(phospho)-6-α-D-Man-(1→2)-α-D-Man-(1→2)-α-D-Man-(1→3)-[α-D-Man-(1→2)-α-D-Man-(1→3)-[α-D-Man-(1→6)]-α-D-Man-(1→6)]-β-D-Man-(1→4)-β-D-GlcNAc-(1→4)-α-D-GlcNAc-L-asparaginyl-[lysosomal protein] + H2O → a 3-phospho-α-D-Man-(1→2)-α-D-Man-(1→2)-α-D-Man-(1→3)-[α-D-Man-(1→2)-α-D-Man-(1→3)-[α-D-Man-(1→6)]-α-D-Man-(1→6)]-β-D-Man-(1→4)-β-D-GlcNAc-(1→4)-α-D-GlcNAc-L-asparaginyl-[lysosomal protein] + N-acetyl-β-D-glucosamine + H+  (cytosol)
   Genes: (S_ischiensis_contig53_15131_1) or (S_ischiensis_contig52_15031_1) or (S_ischiensis_contig52_15030_1) or (S_ischiensis_contig53_15133_1) or (S_ischiensis_contig53_15130_1)

79. 1-Carboxyvinyl carboxyphosphonate phosphorylmutase (decarboxylating) (2.7.8.23-RXN)
   1-carboxyvinyl carboxyphosphonate + H+ ⇌ CO2 + 3-(hydroxyphosphinoyl)pyruvate  (cytosol)
   Genes: S_ischiensis_contig1_249_1

80. ATP:alpha-glucan, water phosphotransferase (2.7.9.4-RXN)
   an α-D-glucan + H2O + ATP → [6-O-phospho-α-glucan] + AMP + phosphate + 2 H+  (cytosol)
   Genes: (S_ischiensis_contig77_19049_1) or (S_ischiensis_contig9_20646_1) or (S_ischiensis_contig12_2556_1)

81. acylglycerol lipase (3.1.1.23-RXN)
   a 1-acyl-sn-glycerol + H2O → glycerol + a fatty acid + H+  (cytosol)
   Genes: (S_ischiensis_contig7_18133_1) or (S_ischiensis_contig3_9566_1) or (S_ischiensis_contig9_20608_1)

82. 4-Methylumbelliferyl-acetate acylhydrolase (3.1.1.56-RXN)
   4-methylumbelliferyl acetate + H2O → H+ + acetate + 4-methylumbelliferone  (cytosol)
   Genes: (S_ischiensis_contig29_8696_1) or (S_ischiensis_contig25_7938_1) or (S_ischiensis_contig1_340_1) or (S_ischiensis_contig71_18493_1)

83. Exoribonuclease II (3.1.13.1-RXN)
   H2O + RNase II degradation substrate mRNA → a nucleoside 5'-monophosphate  (cytosol)
   Genes: (S_ischiensis_contig121_2799_1) or (S_ischiensis_contig5_14131_1)

84. 2',3'-exoribonuclease (3.1.13.4-RXN)
   a mRNA with poly(A) tail + H2O → an mRNA + AMP  (cytosol)
   Genes: (S_ischiensis_contig1_695_1) or (S_ischiensis_contig14_3320_1) or (S_ischiensis_contig20_5932_1 and S_ischiensis_contig20_5931_1 and S_ischiensis_contig20_5930_1) or (S_ischiensis_contig1_67_1) or (S_ischiensis_contig23_7220_1) or (S_ischiensis_contig46_13569_1) or (S_ischiensis_contig12_2650_1) or (S_ischiensis_contig5_14371_1) or (S_ischiensis_contig14_3230_1) or (S_ischiensis_contig20_5932_1 and S_ischiensis_contig20_5931_1) or (S_ischiensis_contig10_1307_1) or (S_ischiensis_contig1_855_1) or (S_ischiensis_contig1_695_1 and S_ischiensis_contig23_7220_1) or (S_ischiensis_contig74_18807_1) or (S_ischiensis_contig49_14037_1) or (S_ischiensis_contig15_3896_1) or (S_ischiensis_contig26_8037_1 and S_ischiensis_contig26_8044_1) or (S_ischiensis_contig14_3229_1) or (S_ischiensis_contig12_2650_1 and S_ischiensis_contig12_2649_1) or (S_ischiensis_contig23_7218_1) or (S_ischiensis_contig44_13195_1)

85. palmitoyl-(protein) hydrolase (3.1.2.22-RXN)
   a palmitoylated protein + H2O → palmitate + a protein  (cytosol)
   Genes: (S_ischiensis_contig3_9279_1) or (S_ischiensis_contig12_2618_1) or (S_ischiensis_contig45_13202_1) or (S_ischiensis_contig4_12162_1) or (S_ischiensis_contig3_9566_1) or (S_ischiensis_contig12_2728_1) or (S_ischiensis_contig1_289_1)

86. 3.4.21.92-RXN (3.4.21.102-RXN)
   a protein + H2O → 2 a peptide + 2 H+  (cytosol)
   Genes: (S_ischiensis_contig3_9032_1) or (S_ischiensis_contig5_14150_1) or (S_ischiensis_contig14_3389_1) or (S_ischiensis_contig73_18730_1) or (S_ischiensis_contig24_7461_1) or (S_ischiensis_contig7_18311_1)

87. RXN-14998
   a complement C5 precursor + H2O ⇌ a complement 5 α chain + a peptide  (cytosol)
   Genes: (S_ischiensis_contig49_13930_1 and S_ischiensis_contig49_13929_1) or (S_ischiensis_contig56_15599_1)

88. 3.4.21.92-RXN (3.4.21.107-RXN)
   H2O + a protein → 2 a peptide + 2 H+  (cytosol)
   Genes: (S_ischiensis_contig21_6435_1) or (S_ischiensis_contig3_9616_1)

89. 3.4.21.92-RXN (3.4.21.108-RXN)
   H2O + a protein → 2 a peptide  (cytosol)
   Genes: S_ischiensis_contig8_19758_1

90. 3.4.21.92-RXN (3.4.21.112-RXN)
   H2O + a protein → 2 a peptide + 2 H+  (cytosol)
   Genes: (S_ischiensis_contig15_3489_1) or (S_ischiensis_contig33_10280_1) or (S_ischiensis_contig33_10281_1) or (S_ischiensis_contig4_12231_1)

91. 3.4.21.92-RXN (3.4.21.26-RXN)
   a protein + H2O → 2 a peptide + 2 H+  (cytosol)
   Genes: S_ischiensis_contig56_15517_1

92. 3.4.21.92-RXN (3.4.21.50-RXN)
   a protein + H2O → 2 a peptide + 2 H+  (cytosol)
   Genes: S_ischiensis_contig49_13973_1

93. 3.4.21.92-RXN (3.4.21.53-RXN)
   a protein + H2O → 2 a peptide + 2 H+  (cytosol)
   Genes: (S_ischiensis_contig28_8460_1) or (S_ischiensis_contig2_5429_1) or (S_ischiensis_contig78_19133_1) or (S_ischiensis_contig2_5428_1) or (S_ischiensis_contig2_5428_1 and S_ischiensis_contig28_8460_1 and S_ischiensis_contig2_5430_1) or (S_ischiensis_contig2_5430_1) or (S_ischiensis_contig2_5428_1 and S_ischiensis_contig2_5430_1)

94. 3.4.21.92-RXN (3.4.21.61-RXN)
   H2O + a protein → 2 a peptide + 2 H+  (cytosol)
   Genes: (S_ischiensis_contig49_13930_1 and S_ischiensis_contig49_13929_1) or (S_ischiensis_contig56_15599_1)